Organism: Eubacterium eligens ATCC 27750, genome GCF_000146185.1 (Clostridia); 5 of 8 orthologous groups of one pathway present.

- PlsC, 1-acyl-sn-glycerol-3-phosphate acyltransferase (COG0204; EC 2.3.1.51): EUBELI_RS00820 (WP_012738440.1, 245 aa), EUBELI_RS07110 (WP_012739696.1, 274 aa), EUBELI_RS11825 (WP_228003391.1, 250 aa), EUBELI_RS13805 (WP_012740604.1, 205 aa)
- CdsA, CDP-diglyceride synthetase (COG0575; EC 2.7.7.41): EUBELI_RS04090 (WP_041688051.1, 272 aa)
- Cls, Phosphatidylserine/phosphatidylglycerophosphate/cardiolipin synthase (COG1502; EC 2.7.8.8): EUBELI_RS02235 (WP_041687931.1, 472 aa), EUBELI_RS12005 (WP_012740635.1, 524 aa), EUBELI_RS13395 (WP_012740926.1, 477 aa), EUBELI_RS13410 (WP_012740928.1, 519 aa)
- PgsA, Phosphatidylglycerophosphate synthase (COG0558; EC 2.7.8.5): EUBELI_RS05440 (WP_012739358.1, 180 aa), EUBELI_RS13375 (WP_012740922.1, 190 aa)
- PgpB, Membrane-associated phospholipid phosphatase (COG0671; EC 3.1.3.27): EUBELI_RS02955 (WP_148231335.1, 196 aa)
Not found in this genome: PlsB (COG2937), Psd (COG0688), PgpA (COG1267)

Pathway or system: Phospholipid biosynthesis.
